# RNA degradation - Acinetobacter oleivorans
KEGG pathway acd03018
Organism: Acinetobacter oleivorans (Prokaryotes > Bacteria > other Gammaproteobacteria > Acinetobacter)
Derived from the reference map by orthology, which does not show that the pathway is active here.
Class: Genetic Information Processing > Folding, sorting and degradation

Genes
* AOLE_17380: dinucleoside polyphosphate hydrolase [K08311; EC 3.6.1.-]
* AOLE_17430: Ribonuclease E(RNase E) [K08300; EC 3.1.26.12]
* AOLE_05750: ATP-dependent RNA helicase RhlB [K03732; EC 5.6.2.7]
* eno (AOLE_08350): phosphopyruvate hydratase [K01689; EC 4.2.1.11]
* AOLE_17625: polynucleotide phosphorylase/polyadenylase [K00962; EC 2.7.7.8]
* AOLE_02280: exoribonuclease R [K12573; EC 3.1.13.1]
* rho (AOLE_16435): transcription termination factor Rho [K03628]
* dnaK (AOLE_19360): molecular chaperone DnaK [K04043]
* groEL (AOLE_03915): chaperonin GroEL [K04077; EC 5.6.1.7]
* AOLE_06600: host factor I for bacteriophage Q beta replication, a growth-related protein [K03666]
* AOLE_14390: polyphosphate kinase [K00937; EC 2.7.4.1]
* AOLE_16545: poly(A) polymerase I [K00970; EC 2.7.7.19]
